Malonyl-CoA biosynthesis in Boletus reticuloceps

Class: Lipid metabolism. Proteins placed by automatic annotation (unreviewed entries).

Sub-pathway: malonyl-CoA from acetyl-CoA
Step 1 of 1: biotin carboxylase (EC 6.3.4.14); acetyl-CoA carboxylase (EC 6.4.1.2). Genes: JVT61DRAFT_4099 (A0A8I2YMK5)
  N(6)-biotinyl-L-lysyl-[protein] + hydrogencarbonate + ATP = N(6)-carboxybiotinyl-L-lysyl-[protein] + ADP + phosphate + H(+) [RHEA:13501]
  hydrogencarbonate + acetyl-CoA + ATP = malonyl-CoA + ADP + phosphate + H(+) [RHEA:11308]
